A KEGG organism pathway
Organism: Phasianus colchicus (Ring-necked pheasant) (Eukaryotes > Animals > Birds > Galliformes)
Projected from a reference pathway through KEGG orthologs, so not all of it need apply to this organism.

## Interactions and regulation (reference wiring, genes placed by orthology)
Key: -> activation, -| inhibition, => induced expression, =| repressed expression, --- binding, -+- dissociation, ..> indirect effect, -/- lost interaction, ... state change.
CYBB -> CAMK2D group (CAMK2D, CAMK2B, CAMK2A, CAMK2G)
CAMK2D group -> the complex of SLC25A6/SLC25A5/SLC25A4 + VDAC1/VDAC2/VDAC3 + PPID (indirect effect)
TNFSF10 -> 116238399 [TNFRSF10A_B]/116242973 [TNFRSF10A_B]
116238399 [TNFRSF10A_B]/116242973 [TNFRSF10A_B] -> RIPK1
TNFRSF1A -> TRADD
TRADD --- TRAF2/TRAF5; RIPK1
TRAF2/TRAF5 --- the complex of BIRC2/XIAP + SHARPIN/RNF31
the complex of BIRC2/XIAP + SHARPIN/RNF31 -| RIPK1 (ubiquitination)
SHARPIN/RNF31 --- BIRC2/XIAP; SPATA2/SPATA2L/116243886 [SPATA2]
SPATA2/SPATA2L/116243886 [SPATA2] -> CYLD/116227800 [CYLD]
CYLD/116227800 [CYLD] -> RIPK1
FADD --- CASP8/116233979 [CASP8]
CASP8/116233979 [CASP8] -| CYLD/116227800 [CYLD]; RIPK1
CFLAR -| CASP8/116233979 [CASP8]
the complex of VDAC1/VDAC2/VDAC3 + PPID --- SLC25A6/SLC25A5/SLC25A4
FASLG -> FAS
IFNG/116239796 [IFNA]/116240988 [IFNA] -> IFNAR1 group (IFNAR1, IFNAR2, IFNGR1, IFNGR2)
IFNAR1 group -> JAK1/JAK2/JAK3
JAK1/JAK2/JAK3 -> STAT1 group (STAT1, STAT2, STAT3, STAT4, STAT6, 116233608 [STAT5B])
STAT1 group => EIF2AK2; RIPK1
RIPK1 -| SLC25A6/SLC25A5/SLC25A4 (indirect effect)
EIF2AK2 -> RIPK1
SQSTM1 -> RIPK1
HSP90AA1/HSP90AB1 -> RIPK1
Calcium cation -> PLA2G4F group (PLA2G4F, PLA2G4A, 116228998 [PLA2G4], 116229000 [PLA2G4], 116229001 [PLA2G4], 116229002 [PLA2G4], 116229029 [PLA2G4], 116229030 [PLA2G4], 116229214 [PLA2G4], 116229215 [PLA2G4]); CAPN11/CAPN1/CAPN2
MAPK10/MAPK9/MAPK8 -| FTH1 (indirect effect)
PARP1 -> Calcium cation
CAPN11/CAPN1/CAPN2 -> BID
TLR3 -> TICAM1
HSP90AA1/HSP90AB1 -> MLKL
MLKL -> PGAM5
PGAM5 -> DNM1L (dephosphorylation)
H2AZ2 group (H2AZ2, MACROH2A1, H2AX, MACROH2A2, H2AZ1, 116225965 [H2A], 116233443 [H2A], 116233444 [H2A], 116233445 [H2A], 116236489 [H2A], 116236490 [H2A], 116238276 [H2A], 116239259 [H2A], 116241782 [H2A], 116243448 [H2A]) --- the complex of AIFM1 + PPIA
CHMP2B group (CHMP2B, CHMP4B, CHMP4C, CHMP6, VPS4B, VPS4A, CHMP1B, CHMP1A, CHMP5, CHMP7) --- MLKL
MLKL -> TRPM7
116228215 [CASP1] -> 116231323 [IL1B]

## Genes
TNFRSF1A (116242339): tumor necrosis factor receptor superfamily member 1A isoform X1 [K03158]
TRADD (116243862): LOW QUALITY PROTEIN: tumor necrosis factor receptor type 1-associated DEATH domain protein [K03171]
TRAF2 (116234112): TNF receptor-associated factor 2 isoform X1 [K03173; EC 2.3.2.27]
TRAF5 (116230246): TNF receptor-associated factor 5 [K09849]
RIPK1 (116226413): receptor-interacting serine/threonine-protein kinase 1 isoform X1 [K02861; EC 2.7.11.1]
BIRC2 (116230614): baculoviral IAP repeat-containing protein 2 [K16060]
XIAP (116234903): E3 ubiquitin-protein ligase XIAP [K04725; EC 2.3.2.27]
SHARPIN (116239376): sharpin isoform X1 [K10630; EC 2.3.2.31]
RNF31 (116239783): E3 ubiquitin-protein ligase RNF31-like isoform X1 [K11974; EC 2.3.2.31]
SPATA2 (116242625): spermatogenesis-associated protein 2 [K17595]
SPATA2L (116243710): spermatogenesis-associated protein 2-like protein [K17595]
116243886: uncharacterized protein LOC116243886 [K17595]
116227800: ubiquitin carboxyl-terminal hydrolase CYLD-like [K08601; EC 3.4.19.12]
CYLD (116244041): ubiquitin carboxyl-terminal hydrolase CYLD isoform X1 [K08601; EC 3.4.19.12]
FADD (116229092): FAS-associated death domain protein [K02373]
CASP8 (116233978): caspase-8-like [K04398; EC 3.4.22.61]
116233979: caspase-8-like [K04398; EC 3.4.22.61]
CFLAR (116233977): CASP8 and FADD-like apoptosis regulator [K04724]
CYBB (116229838): cytochrome b-245 heavy chain [K21421; EC 1.-.-.-]
CAMK2D (116231255): calcium/calmodulin-dependent protein kinase type II subunit delta isoform X1 [K04515; EC 2.7.11.17]
CAMK2B (116231328): calcium/calmodulin-dependent protein kinase type II subunit beta isoform X1 [K04515; EC 2.7.11.17]
CAMK2A (116232152): calcium/calmodulin-dependent protein kinase type II subunit alpha isoform X1 [K04515; EC 2.7.11.17]
CAMK2G (116235083): calcium/calmodulin-dependent protein kinase type II subunit gamma isoform X1 [K04515; EC 2.7.11.17]
SLC25A6 (116230787): ADP/ATP translocase 3 [K05863]
SLC25A5 (116234881): ADP/ATP translocase 2 [K05863]
SLC25A4 (116237994): ADP/ATP translocase 1 [K05863]
PPID (116243125): peptidyl-prolyl cis-trans isomerase D [K05864; EC 5.2.1.8]
VDAC1 (116232222): voltage-dependent anion-selective channel protein 1 [K05862]
VDAC2 (116235073): voltage-dependent anion-selective channel protein 2 isoform X1 [K15040]
VDAC3 (116234508): voltage-dependent anion-selective channel protein 3 isoform X1 [K15041]
GLUD1 (116234708): glutamate dehydrogenase 1, mitochondrial [K00261; EC 1.4.1.3]
GLUL (116230460): glutamine synthetase isoform X1 [K01915; EC 6.3.1.2]
116234160: glutamine synthetase [K01915; EC 6.3.1.2]
PYGL (116234594): glycogen phosphorylase, liver form [K00688; EC 2.4.1.1]
116235294: glycogen phosphorylase, brain form [K00688; EC 2.4.1.1]
MAPK10 (116231100): mitogen-activated protein kinase 10 isoform X1 [K04440; EC 2.7.11.24]
MAPK9 (116232182): mitogen-activated protein kinase 9 isoform X1 [K04440; EC 2.7.11.24]
MAPK8 (116238149): mitogen-activated protein kinase 8 isoform X1 [K04440; EC 2.7.11.24]
FTH1 (116238983): ferritin heavy chain [K00522; EC 1.16.3.1]
116228998: cytosolic phospholipase A2 beta-like [K16342; EC 3.1.1.4]
116229000: cytosolic phospholipase A2 epsilon-like [K16342; EC 3.1.1.4]
116229001: cytosolic phospholipase A2 epsilon-like [K16342; EC 3.1.1.4]
116229002: cytosolic phospholipase A2 epsilon-like [K16342; EC 3.1.1.4]
116229029: cytosolic phospholipase A2 epsilon-like [K16342; EC 3.1.1.4]
116229030: cytosolic phospholipase A2 epsilon-like [K16342; EC 3.1.1.4]
PLA2G4F (116229031): cytosolic phospholipase A2 zeta [K16342; EC 3.1.1.4]
116229214: cytosolic phospholipase A2 epsilon-like [K16342; EC 3.1.1.4]
116229215: cytosolic phospholipase A2 epsilon-like [K16342; EC 3.1.1.4]
PLA2G4A (116238666): cytosolic phospholipase A2 [K16342; EC 3.1.1.4]
CAPN11 (116229373): calpain-11 [K01367; EC 3.4.22.52]
CAPN1 (116237750): calpain-1 catalytic subunit isoform X1 [K01367; EC 3.4.22.52]
CAPN2 (116230900): calpain-2 catalytic subunit [K03853; EC 3.4.22.53]
SMPD1 (116239499): sphingomyelin phosphodiesterase [K12350; EC 3.1.4.12]
MLKL (116243726): mixed lineage kinase domain-like protein isoform X1 [K08849; EC 2.7.11.1]
PGAM5 (116228701): serine/threonine-protein phosphatase PGAM5, mitochondrial isoform X1 [K15637; EC 3.1.3.16]
DNM1L (116226833): dynamin-1-like protein isoform X1 [K17065; EC 3.6.5.5]
116228215: caspase-1-like isoform X1 [K01370; EC 3.4.22.36]
116231323: interleukin-1 receptor antagonist protein-like [K04519]
CHMP2B (116242012): charged multivesicular body protein 2b [K12192]
CHMP4B (116235129): charged multivesicular body protein 4b [K12194]
CHMP4C (116227570): charged multivesicular body protein 4c [K24782]
CHMP6 (116232520): charged multivesicular body protein 6 [K12195]
VPS4B (116226392): vacuolar protein sorting-associated protein 4B [K12196]
VPS4A (116243687): vacuolar protein sorting-associated protein 4A [K12196]
CHMP1B (116229519): charged multivesicular body protein 1b [K12197]
CHMP1A (116244046): charged multivesicular body protein 1a [K12197]
CHMP5 (116226307): charged multivesicular body protein 5 [K12198]
CHMP7 (116238397): charged multivesicular body protein 7 [K15053]
TRPM7 (116225332): transient receptor potential cation channel subfamily M member 7 [K04982; EC 2.7.11.1]
HMGB1 (116244150): high mobility group protein B1 [K10802]
TNFSF10 (116243372): tumor necrosis factor ligand superfamily member 10 isoform X1 [K04721]
116238399: tumor necrosis factor receptor superfamily member 10B-like isoform X1 [K04722]
116242973: tumor necrosis factor receptor superfamily member 6-like isoform X1 [K04722]
FASLG (116230501): tumor necrosis factor ligand superfamily member 6 [K04389]
FAS (116238135): tumor necrosis factor receptor superfamily member 6 [K04390]
116239796: interferon alpha-2-like [K05414]
116240988: interferon [K05414]
IFNG (116226684): interferon gamma [K04687]
IFNAR1 (116241989): interferon alpha/beta receptor 1 [K05130]
IFNAR2 (116242002): interferon alpha/beta receptor 2 isoform X1 [K05131]
IFNGR1 (116240614): interferon gamma receptor 1 [K05132]
IFNGR2 (116242121): interferon gamma receptor 2 [K05133]
JAK1 (116235600): tyrosine-protein kinase JAK1 [K11217; EC 2.7.10.2]
JAK2 (116237171): tyrosine-protein kinase JAK2 isoform X1 [K04447; EC 2.7.10.2]
JAK3 (116235744): tyrosine-protein kinase JAK3 [K11218; EC 2.7.10.2]
STAT1 (116235961): signal transducer and activator of transcription 1-alpha/beta [K11220]
STAT2 (116239827): signal transducer and activator of transcription 2 isoform X1 [K11221]
STAT3 (116233607): signal transducer and activator of transcription 3 isoform X1 [K04692]
STAT4 (116235962): signal transducer and activator of transcription 4 [K11222]
116233608: signal transducer and activator of transcription 5B isoform X1 [K11224]
STAT6 (116239819): signal transducer and activator of transcription 6 [K11225]
EIF2AK2 (116229008): interferon-induced, double-stranded RNA-activated protein kinase isoform X1 [K16195; EC 2.7.11.1]
TLR4 (116234179): toll-like receptor 4 [K10160]
TICAM1 (116235677): TIR domain-containing adapter molecule 1 [K05842]
TLR3 (116238887): toll-like receptor 3 [K05401]
SQSTM1 (116232161): sequestosome-1 isoform X1 [K14381]
HSP90AA1 (116228840): heat shock protein HSP 90-alpha [K04079]
HSP90AB1 (116229414): heat shock protein HSP 90-beta isoform X1 [K04079]
TNFAIP3 (116240637): tumor necrosis factor alpha-induced protein 3 isoform X1 [K11859; EC 3.4.19.12]
PARP1 (116231098): poly [ADP-ribose] polymerase 1 [K24070; EC 2.4.2.30]
BID (116226875): BH3-interacting domain death agonist isoform X1 [K04726]
AIFM1 (116229527): apoptosis-inducing factor 1, mitochondrial isoform X1 [K04727; EC 1.-.-.-]
116225965: histone H2A-like [K11251]
H2AZ2 (116231302): histone H2A.V [K11251]
MACROH2A1 (116232205): core histone macro-H2A.1 isoform X1 [K11251]
H2AX (116233014): histone H2A [K11251]
116233443: histone H2A.J [K11251]
116233444: histone H2A-IV [K11251]
116233445: histone H2A-IV [K11251]
MACROH2A2 (116235027): core histone macro-H2A.2 [K11251]
116236489: histone H2A, sperm-like [K11251]
116236490: histone H2A-beta, sperm-like [K11251]
116238276: histone H2A type 2-B-like [K11251]
H2AZ1 (116238900): histone H2A.Z [K11251]
116239259: late histone H2A.2.2-like [K11251]
116241782: histone H2A type 2-B-like [K11251]
116243448: histone H2A-like [K11251]
PPIA (116231295): peptidyl-prolyl cis-trans isomerase A [K03767; EC 5.2.1.8]
BCL2 (116226390): apoptosis regulator Bcl-2 [K02161]

This pathway is Necroptosis - Phasianus colchicus (Ring-necked pheasant).
KEGG pathway pcoc04217
Class: Cellular Processes > Cell growth and death
